One subsystem of EMBL GEMs Jiangella alkaliphila DSM 45079, a genome-scale metabolic model of Jiangella alkaliphila DSM 45079: 5 reactions and 3 genes.
The model file names no subsystems; reactions are grouped by the subsystem or pathway that their identifiers have in BiGG, VMH, KEGG or MetaCyc, so a group may be only a fragment of its pathway.

reaction | equation | compartment | EC | gene rule | PMID
Glucan hydrolysis by beta-1,4- and beta-1,3 glucosidase | 3 H2O + Beta-1,3/1,4-glucan (Barley, n=4, Glc beta1->3,4 Glc) → 4 D-Glucose | cytosol | - | WP_046769883.1 or WP_046770444.1 | -
Glucan hydrolysis by beta-1,4- and beta-1,3 glucosidase | 5 H2O + Beta-1,3/1,4-glucan (Barley, n=6, Glc beta1->3,4 Glc) → 6 D-Glucose | cytosol | - | WP_046769883.1 or WP_046770444.1 | -
Glucan hydrolysis by beta-1,4- and beta-1,3 glucosidase | 249 H2O + Beta-1,3/1,4-glucan (Barley, n=1500, Glc beta1->3,4 Glc) → 250 Beta-1,3/1,4-glucan (Barley, n=6, Glc beta1->3,4 Glc) | extracellular space | - | WP_082155534.1 | -
Glucan hydrolysis by beta-1,4- and beta-1,3 glucosidase | 309 H2O + Beta-1,3/1,4-glucan (Barley, n=1500, Glc beta1->3,4 Glc) → 180 Beta-1,3/1,4-glucan (Barley, n=4, Glc beta1->3,4 Glc) + 130 Beta-1,3/1,4-glucan (Barley, n=6, Glc beta1->3,4 Glc) | extracellular space | - | WP_082155534.1 | -
Glucan hydrolysis by beta-1,4- and beta-1,3 glucosidase | 374 H2O + Beta-1,3/1,4-glucan (Barley, n=1500, Glc beta1->3,4 Glc) → 375 Beta-1,3/1,4-glucan (Barley, n=4, Glc beta1->3,4 Glc) | extracellular space | - | WP_082155534.1 | -

Subsystem: Glucan Metabolism